Glycine biosynthesis in Halobacillus dabanensis

Class: Amino-acid biosynthesis. Proteins placed by automatic annotation (unreviewed entries).

Sub-pathway: glycine from L-serine
Step 1 of 1: glycine hydroxymethyltransferase (EC 2.1.2.1). Genes: glyA (SAMN04487936_10835, A0A1I3X6V7)
  (6R)-5,10-methylene-5,6,7,8-tetrahydrofolate + glycine + H2O = (6S)-5,6,7,8-tetrahydrofolate + L-serine [RHEA:15481]
